Reactions with no subsystem in unclassified Opitutae (metagenomic species pangenome msp_0672) (part 2 of 3)
Subsystem of Gut microbiome atlas model msp_0672, a genome-scale metabolic model of unclassified Opitutae (metagenomic species pangenome msp_0672). It holds 503 reactions.

159. Acetyl-CoA:carbon-dioxide ligase (ADP-forming), EC 6.4.1.2
   Acetyl-CoA + Carboxybiotin-carboxyl-carrier protein → Malonyl-CoA + Holo-[carboxylase]  (cytosol)

160. KAS1, EC 2.3.1.41
   10 NADPH + 14 H+ + 5 Malonyl-CoA + Isobutyryl-CoA → 4 H2O + 10 NADP + 6 CoA + 5 CO2 + fa1  (cytosol)

161. FACOAL140(ISO), EC 6.2.1.3
   ATP + CoA + H+ + fa1 → PPi + AMP + fa1coa  (cytosol)

162. fatty-acid--CoA ligase (Iso-C14:0), EC 6.2.1.3
   ATP + CoA + H+ + fa1 → PPi + AMP + Iso-C14:0 CoA  (cytosol)

163. KAS11, EC 2.3.1.41
   12 NADPH + 17 H+ + 6 Malonyl-CoA + Isovaleryl-CoA → 5 H2O + 12 NADP + 7 CoA + 6 CO2 + fa11  (cytosol)

164. FACOAL170(ISO), EC 6.2.1.3
   ATP + CoA + H+ + fa11 → PPi + AMP + fa11coa  (cytosol)

165. fatty-acid--CoA ligase (Iso-C17:0), EC 6.2.1.3
   ATP + CoA + H+ + fa11 → PPi + AMP + Iso-C17:0 CoA  (cytosol)

166. KAS12, EC 2.3.1.41
   12 NADPH + 17 H+ + 6 Malonyl-CoA + 2-Methylbutyryl-CoA → 5 H2O + 12 NADP + 7 CoA + 6 CO2 + fa12  (cytosol)

167. FACOAL170(anteiso), EC 6.2.1.3
   ATP + CoA + H+ + fa12 → PPi + AMP + fa12coa  (cytosol)

168. fatty-acid--CoA ligase (anteiso-C17:0), EC 6.2.1.3
   ATP + CoA + H+ + fa12 → PPi + AMP + Anteiso-C17:0 CoA  (cytosol)

169. KAS3, EC 2.3.1.41
   10 NADPH + 14 H+ + 5 Malonyl-CoA + Isovaleryl-CoA → 4 H2O + 10 NADP + 6 CoA + 5 CO2 + fa3  (cytosol)

170. FACOAL150(ISO), EC 6.2.1.3
   ATP + CoA + H+ + fa3 → PPi + AMP + fa3coa  (cytosol)

171. fatty-acid--CoA ligase (Iso-C15:0), EC 6.2.1.3
   ATP + CoA + H+ + fa3 → PPi + AMP + Iso-C15:0 CoA  (cytosol)

172. KAS4, EC 2.3.1.41
   10 NADPH + 14 H+ + 5 Malonyl-CoA + 2-Methylbutyryl-CoA → 4 H2O + 10 NADP + 6 CoA + 5 CO2 + fa4  (cytosol)

173. FACOAL150(anteiso), EC 6.2.1.3
   ATP + CoA + H+ + fa4 → PPi + AMP + fa4coa  (cytosol)

174. fatty-acid--CoA ligase (anteiso-C15:0), EC 6.2.1.3
   ATP + CoA + H+ + fa4 → PPi + AMP + Anteiso-C15:0 CoA  (cytosol)

175. KAS6, EC 2.3.1.41
   12 NADPH + 17 H+ + 6 Malonyl-CoA + Isobutyryl-CoA → 5 H2O + 12 NADP + 7 CoA + 6 CO2 + fa6  (cytosol)

176. FACOAL160(ISO), EC 6.2.1.3
   ATP + CoA + H+ + fa6 → PPi + AMP + fa6coa  (cytosol)

177. fatty-acid--CoA ligase (Iso-C16:0), EC 6.2.1.3
   ATP + CoA + H+ + fa6 → PPi + AMP + Iso-C16:0 CoA  (cytosol)

178. b-ketoacyl synthetase (Anteiso-C17:1), EC 2.3.1.41
   11 NADPH + 16 H+ + 6 Malonyl-CoA + 2-Methylbutyryl-CoA ⇌ 5 H2O + 11 NADP + 7 CoA + 6 CO2 + Fatty acid (Anteiso-C17:1)  (cytosol)

179. fatty-acid--CoA ligase (anteiso-C17:1), EC 6.2.1.3
   ATP + CoA + Fatty acid (Anteiso-C17:1) → PPi + AMP + Anteiso-C17:1 CoA  (cytosol)

180. b-ketoacyl synthetase (n-C18:0), EC 2.3.1.41
   16 NADPH + Acetyl-CoA + 23 H+ + 8 Malonyl-CoA → 7 H2O + 16 NADP + 9 CoA + 8 CO2 + ocdca  (cytosol)

181. b-ketoacyl synthetase (n-C18:1), EC 2.3.1.41
   15 NADPH + Acetyl-CoA + 22 H+ + 8 Malonyl-CoA → 7 H2O + 15 NADP + 9 CoA + 8 CO2 + octadecenoate  (cytosol)

182. b-ketoacyl synthetase (Iso-C16:1), EC 2.3.1.41
   11 NADPH + 16 H+ + 6 Malonyl-CoA + Isobutyryl-CoA ⇌ 5 H2O + 11 NADP + 7 CoA + 6 CO2 + Fatty acid (Iso-C16:1)  (cytosol)

183. fatty-acid--CoA ligase (Iso-C16:1), EC 6.2.1.3
   ATP + CoA + Fatty acid (Iso-C16:1) → PPi + AMP + Iso-C16:1 CoA  (cytosol)

184. b-ketoacyl synthetase (n-C16:1), EC 2.3.1.41
   13 NADPH + Acetyl-CoA + 19 H+ + 7 Malonyl-CoA → 6 H2O + 13 NADP + 8 CoA + 7 CO2 + hexadecenoate  (cytosol)

185. b-ketoacyl synthetase (Iso-C17:1), EC 2.3.1.41
   11 NADPH + 16 H+ + 6 Malonyl-CoA + Isovaleryl-CoA ⇌ 5 H2O + 11 NADP + 7 CoA + 6 CO2 + Fatty acid (Iso-C17:1)  (cytosol)

186. fatty-acid--CoA ligase (Iso-C17:1), EC 6.2.1.3
   ATP + CoA + Fatty acid (Iso-C17:1) → PPi + AMP + Iso-C17:1 CoA  (cytosol)

187. Biomass_Bacteria
   54.613 H2O + 59.98 ATP + 0.001787 NAD + 4.5e-05 NADH + 0.000335 NADPH + 0.000112 NADP + 0.000168 CoA + 0.01128 NH3 + 0.000223 FAD + 0.000223 Pyridoxal phosphate + 0.000223 S-Adenosyl-L-methionine + 0.000279 Acetyl-CoA + 0.2557 L-Glutamate + 0.000223 Heme + 0.003008 Mn2+ + 0.5953 Glycine + 0.003008 Zn2+ + 0.4991 L-Alanine + 0.2091 GTP + 0.3334 L-Lysine + 0.2342 L-Aspartate + 0.000223 GSH + 0.00376 Sulfate + 0.2874 L-Arginine + 0.1298 CTP + 0.2557 L-Glutamine + 0.2097 L-Serine + 0.000223 TPP + 0.003008 Cu2+ + 0.1493 L-Methionine + 0.1401 UTP + 0.004512 Ca2+ + 0.05523 L-Tryptophan + 0.18 L-Phenylalanine + 0.134 L-Tyrosine + 3.1e-05 Malonyl-CoA + 9.8e-05 Succinyl-CoA + 0.08899 L-Cysteine + 0.000223 Tetrahydrofolate + 0.004512 Cl- + 0.4378 L-Leucine + 0.02481 dATP + 0.03327 Putrescine + 0.0921 L-Histidine + 0.000223 5-10-Methylenetetrahydrofolate + 0.2148 L-Proline + 0.2342 L-Asparagine + 0.003008 Co2+ + 0.4119 L-Valine + 0.2465 L-Threonine + 0.000223 10-Formyltetrahydrofolate + 0.000223 Chorismate + 0.000223 Riboflavin + 0.02561 dGTP + 0.007519 Mg + 0.006744 Spermidine + 0.2823 L-Isoleucine + 0.000223 5-Methyltetrahydrofolate + 0.02561 dCTP + 0.02481 TTP + 0.000223 Siroheme + 5.5e-05 Bactoprenyl diphosphate + 0.006767 Fe2+ + 0.006767 fe3 + 0.001345 two linked disacharide tripeptide murein units (uncrosslinked, middle of chain) + 0.000605 two disacharide linked murein units, tripeptide crosslinked tetrapeptide (A2pm->D-ala) (middle of chain) + 0.005381 two linked disacharide tetrapeptide murein units (uncrosslinked, middle of chain) + 0.005448 two disacharide linked murein units, tetrapeptide corsslinked tetrapeptide (A2pm->D-ala) (middle of chain) + 0.000673 three disacharide linked murein units (tetrapeptide crosslinked tetrapeptide (A2pm->D-ala) & tetrapeptide corsslinked tetrapeptide (A2pm->D-ala)) (middle of chain) → 59.81 ADP + 58.8062 Phosphate + 0.7498 PPi + 59.81 H+ + Biomass  (cytosol)

188. D-glucose O-acetyltransferase, EC 2.3.1.79
   Acetyl-CoA + D-Glucose → CoA + 6-Acetyl-D-glucose  (cytosol)

189. Enoyl-CoA hydratase/aldolase
   H2O + 4-Coumaroyl-CoA ⇌ Acetyl-CoA + p-Hydroxybenzaldehyde  (cytosol)

190. 4-hydroxybenzoyl-CoA formation
   H2O + NAD + CoA + 4-Coumaroyl-CoA ⇌ NADH + Acetyl-CoA + H+ + 4-hydroxybenoyl-CoA  (cytosol)

191. acetyl-CoA:phosphinothricin N-acetyltransferase, EC 2.3.1.183
   Acetyl-CoA + Phosphinothricin ⇌ CoA + N-Acetylphinothricin  (cytosol)

192. 4-hydroxybenzoate formation
   H2O + 4-hydroxybenoyl-CoA ⇌ CoA + H+ + 4-Hydroxybenzoate  (cytosol)

193. 4-hydroxy-benzyl-alcohol dehydrogenase
   NAD + 4-Hydroxy-benzylalcohol ⇌ NADH + H+ + p-Hydroxybenzaldehyde  (cytosol)

194. L-Glutamate:ferredoxin oxidoreductase (transaminating), EC 1.4.7.1
   2 L-Glutamate + Oxidizedferredoxin ⇌ 2-Oxoglutarate + L-Glutamine + 2 H+ + Reducedferredoxin  (cytosol)

195. 4-Hydroxy-L-glutamate:2-oxoglutarate aminotransferase, EC 2.6.1.23, 2.6.1.1
   2-Oxoglutarate + 4-Hydroxy-L-glutamate ⇌ L-Glutamate + 4-Hydroxy-2-oxoglutarate  (cytosol)

196. 10-Formyltetrahydrofolate:L-glutamate ligase (ADP-forming), EC 6.3.2.12, 6.3.2.17
   ATP + L-Glutamate + 10-Formyltetrahydrofolate → ADP + Phosphate + H+ + 10-Formyl-THF-L-glutamate  (cytosol)

197. 10-Formyltetrahydrofolyl L-glutamate:L-glutamate gamma-ligase, EC 6.3.2.17
   ATP + L-Glutamate + 10-Formyl-THF-L-glutamate → ADP + Phosphate + H+ + 10-Formyl-THF-polyglutamate  (cytosol)

198. Oxalosuccinate:NADP+ oxidoreductase (decarboxylating), EC 1.1.1.42
   NADPH + CO2 + 2-Oxoglutarate → NADP + 2 H+ + Oxalosuccinate  (cytosol)

199. rxn11732, EC 1.1.1.95
   NADH + 2-Oxoglutarate + H+ → NAD + 2-Hydroxyglutarate  (cytosol)

200. Ferredoxin:NADP+ oxidoreductase, EC 1.18.1.2
   NADP + H+ + Reducedferredoxin ⇌ NADPH + Oxidizedferredoxin  (cytosol)

201. 2-oxobutanoate:ferredoxin 2-oxidoreductase (CoA-propionylating), EC 1.2.7.1, 1.2.7.2
   CoA + 2-Oxobutyrate + Oxidizedferredoxin ⇌ CO2 + H+ + Propionyl-CoA + Reducedferredoxin  (cytosol)

202. 3-(indol-3-yl)pyruvate:ferredoxin oxidoreductase, EC 1.2.7.8
   CO2 + H+ + S-2-(Indol-3-yl)acetyl-CoA + Reducedferredoxin → CoA + Indolepyruvate + Oxidizedferredoxin  (cytosol)

203. Phosphoenolpyruvate:protein-L-histidine N-pros-phosphotransferase, EC 2.7.3.9
   Pyruvate + H+ + Protein N-pros-phosphohistidine → Phosphoenolpyruvate + Protein histidine  (cytosol)

204. UTP:pyruvate O2-phosphotransferase, EC 2.7.1.40
   UDP + Phosphoenolpyruvate → Pyruvate + UTP  (cytosol)

205. PDH2, EC 1.2.7.1
   CoA + Pyruvate + FMN + H+ → CO2 + Acetyl-CoA + FMNH2  (cytosol)

206. TMDSf, EC 2.1.1.45
   5-10-Methylenetetrahydrofolate + dUMP + FMNH2 ⇌ FMN + Tetrahydrofolate + dTMP  (cytosol)

207. glycine-cleavage system (lipoamide) irreversible, mitochondrial, EC 2.1.2.10
   Tetrahydrofolate + S-aminomethyldihydrolipoamide ⇌ NH3 + 5-10-Methylenetetrahydrofolate + Dihydrolipoamide  (cytosol)

208. 5-Methyltetrahyfrofolate:(acceptor) oxidoreductase, EC 1.5.1.20, 1.7.99.5
   5-10-Methylenetetrahydrofolate + FADH2 ⇌ FAD + 5-Methyltetrahydrofolate  (cytosol)

209. 4-oxalcitromalate aldolase, EC 4.1.3.17
   4-oxalcitromalate ⇌ Pyruvate + Oxaloacetate  (cytosol)

210. Hypothetical enzyme
   H2O + Pyruvate + Glyceraldehyde3-phosphate → Phosphate + CO2 + 1-Deoxy-D-xylulose  (cytosol)

211. thiazole synthesis from xylulose
   L-Tyrosine + L-Cysteine + 1-Deoxy-D-xylulose → H2O + CO2 + NH3 + Pyruvate + 2 H+ + 4-Methyl-5--2-hydroxyethyl-thiazole + 4-Hydroxy-benzylalcohol  (cytosol)

212. rxn90004, EC 2.7.1.40
   Pyruvate + dCTP ⇌ Phosphoenolpyruvate + dCDP  (cytosol)

213. ITP:pyruvate O2-phosphotransferase, EC 2.7.1.40
   Phosphoenolpyruvate + IDP → Pyruvate + ITP  (cytosol)

214. rxn90005, EC 2.7.1.40
   Pyruvate + TTP ⇌ Phosphoenolpyruvate + dTDP  (cytosol)

215. ITP:D-fructose-6-phosphate 1-phosphotransferase, EC 2.7.1.11
   ITP + D-fructose-6-phosphate → IDP + D-fructose-1,6-bisphosphate  (cytosol)

216. adentylate kinase (ITP), EC 2.7.4.3
   AMP + ITP ⇌ ADP + IDP  (cytosol)

217. ITP:Sedoheptulose 7-phosphate 1-phosphotransferase, EC 2.7.1.11
   ITP + Sedoheptulose7-phosphate → IDP + Sedoheptulose 1,7-bisphosphate  (cytosol)

218. UTP:D-fructose-6-phosphate 1-phosphotransferase, EC 2.7.1.11
   UTP + D-fructose-6-phosphate → UDP + D-fructose-1,6-bisphosphate  (cytosol)

219. UTP:Sedoheptulose 7-phosphate 1-phosphotransferase, EC 2.7.1.11
   UTP + Sedoheptulose7-phosphate → UDP + Sedoheptulose 1,7-bisphosphate  (cytosol)

220. UDP-N-acetylglucosamine diphosphorylase, EC 2.7.7.23
   UTP + N-Acetyl-D-glucosamine1-phosphate ⇌ PPi + UDP-N-acetyl-D-galactosamine  (cytosol)

221. mevalonate kinase (utp), EC 2.7.1.36
   UTP + Mevalonic acid → UDP + 5-phosphomevalonate  (cytosol)

222. (S)-2-Aceto-2-hydroxybutanoate pyruvate-lyase (carboxylating), EC 2.2.1.6
   2-Oxobutyrate + 2-Hydroxyethyl-ThPP → TPP + 2-Aceto-2-hydroxybutanoate  (cytosol)

223. D-xylulose-5-phosphate:thiamin diphosphate, EC 2.2.1.1, 2.2.1.3
   TPP + D-Xylulose5-phosphate ⇌ Glyceraldehyde3-phosphate + 2-(1,2-Dihydroxyethyl)-TPP  (cytosol)

224. D-Sedoheptulose-7-phosphate:thiamin diphosphate, EC 2.2.1.1
   TPP + Sedoheptulose7-phosphate ⇌ ribose-5-phosphate + 2-(1,2-Dihydroxyethyl)-TPP  (cytosol)

225. CTP:Sedoheptulose 7-phosphate 1-phosphotransferase, EC 2.7.1.11
   CTP + Sedoheptulose7-phosphate → CDP + Sedoheptulose 1,7-bisphosphate  (cytosol)

226. ribonucleoside-triphosphate reductase (CTP) (flavodoxin)
   CTP + flavodoxin (reduced) ⇌ H2O + dCTP + flavodoxin (oxidized)  (cytosol)

227. flavodoxin reductase (NADPH), EC 1.18.1.2
   NADPH + H+ + flavodoxin (oxidized) ⇌ NADP + flavodoxin (reduced)  (cytosol)

228. ribonucleoside-triphosphate reductase (ATP) (flavodoxin)
   ATP + flavodoxin (reduced) ⇌ H2O + dATP + flavodoxin (oxidized)  (cytosol)

229. rxn90003, EC 2.7.2.3
   H+ + dATP + 3-Phosphoglycerate ⇌ dADP + 1,3-Bisphospho-D-glycerate  (cytosol)

230. rxn90002, EC 2.7.2.3
   H+ + 3-Phosphoglycerate + dGTP ⇌ 1,3-Bisphospho-D-glycerate + dGDP  (cytosol)

231. phosphopantothenate-cysteine ligase, EC 6.3.2.5
   CTP + L-Cysteine + 4-phosphopantothenate → Phosphate + H+ + CDP + (R)-4'-Phosphopantothenoyl-L-cysteine  (cytosol)

232. D-Glucose-6-phosphate ketol-isomerase, EC 5.3.1.9
   D-glucose-6-phosphate ⇌ D-fructose-6-phosphate  (cytosol)

233. D-Mannose-6-phosphate ketol-isomerase, EC 5.3.1.8
   D-mannose-6-phosphate ⇌ D-fructose-6-phosphate  (cytosol)

234. trans-1,2-dihydrobenzene-1,2-diol:NADP+ oxidoreductase, EC 1.3.1.20
   NADP + trans-1,2-Dihydrobenzene-1,2-diol → NADPH + H+ + Catechol  (cytosol)

235. Glycerophosphodiester glycerophosphohydrolase, EC 3.1.4.46
   H2O + Glycerophosphodiester → Alcohol + Glycerol-3-phosphate  (cytosol)

236. thiol-containing-reductant:hydroperoxide oxidoreductase, EC 1.11.1.15
   H2O + Alcohol + R-S-S-R → 2 RSH + ROOH  (cytosol)

237. thiol-containing-reductant:hydroperoxide oxidoreductase, EC 1.11.1.15
   2 RSH + ROOH ⇌ H2O + ROH + R-S-S-R  (cytosol)

238. Glycerone phosphate phosphohydrolase (alkaline optimum), EC 3.1.3.1
   H2O + Glycerone-phosphate → Phosphate + H+ + Glycerone  (cytosol)

239. Dethiobiotin:sulfur sulfurtransferase, EC 2.8.1.6
   2 S + Dethiobiotin → BIOT + H2S  (cytosol)

240. Biotin:apo-[acetyl-CoA:carbondioxide ligase (ADP-forming)] ligase, EC 6.3.4.15
   ATP + H+ + BIOT + Apo-[acetyl-CoA carboxylase] → PPi + AMP + Holo-[acetyl-CoA carboxylase]  (cytosol)

241. D-Galactose:NAD+ 1-oxidoreductase, EC 1.1.1.21
   NADH + Dulcose → NAD + 3 H+ + Galactose  (cytosol)

242. aldose-1-epimerase, EC 5.1.3.3
   beta D-Galactose ⇌ Galactose  (cytosol)

243. D-Galactose:NADP+ 1-oxidoreductase, EC 1.1.1.21
   NADPH + Dulcose → NADP + 3 H+ + Galactose  (cytosol)

244. sn-Glycero-3-phospho-1-inositol glycerophosphohydrolase, EC 3.1.4.44, 3.1.4.46
   H2O + sn-glycero-3-Phospho-1-inositol → Glycerol-3-phosphate + L-Inositol  (cytosol)

245. S-(5-deoxy-D-ribos-5-yl)-L-homocysteine homocysteine-lyase, EC 4.4.1.21
   H2O + S-Ribosylhomocysteine → D-Ribose + Homocysteine  (cytosol)

246. citrate hydro-lyase, EC 4.2.1.3
   Citrate ⇌ Isocitrate  (cytosol)

247. Lactose 6-phosphate galactohydrolase, EC 3.2.1.23
   H2O + Lactose-6-phosphate → Phosphate + H+ + LACT  (cytosol)

248. Lactose galactohydrolase, EC 3.2.1.108, 3.2.1.23
   H2O + LACT → D-Glucose + Galactose  (cytosol)

249. Amylomaltase (maltohexaose), EC 2.4.1.25
   Maltose + Maltohexaose ⇌ D-Glucose + Maltoheptaose  (cytosol)

250. Glucokinase, EC 2.7.1.2
   ATP + D-Glucose → ADP + beta-D-Glucose 6-phosphate  (cytosol)

251. beta-glucosidase (methyl-alpha-D-glucoside), EC 3.2.1.21
   H2O + alpha-Methyl-D-glucoside ⇌ D-Glucose + Methanol  (cytosol)

252. beta-glucosidase, EC 3.2.1.21
   H2O + beta-Methylglucoside ⇌ D-Glucose + Methanol  (cytosol)

253. Hydorogen-peroxide:hydrogen-peroxide oxidoreductase, EC 1.11.1.6, 1.11.1.7
   H2O2 + Methanol → 2 H2O + Formaldehyde  (cytosol)

254. Protein-L-glutamate-O4-methyl-ester acylhydrolase, EC 3.1.1.61
   H2O + Protein glutamate methyl ester ⇌ H+ + Methanol + Protein glutamate  (cytosol)

255. S-Adenosyl-L-methionine:protein-L-glutamate O-methyltransferase, EC 2.1.1.80
   S-Adenosyl-L-methionine + Protein glutamate → S-Adenosyl-homocysteine + Protein glutamate methyl ester  (cytosol)

256. S-Adenosyl-L-methionine:uroporphyrin-III C-methyltransferase, EC 2.1.1.107
   2 S-Adenosyl-L-methionine + 2 H+ + Uroporphyrin III ⇌ 2 S-Adenosyl-homocysteine + Sirohydrochlorin  (cytosol)

257. uroporphyrinogen methyltransferase, EC 2.1.1.107
   2 S-Adenosyl-L-methionine + UroporphyrinogenIII ⇌ 2 S-Adenosyl-homocysteine + 4 H+ + Sirohydrochlorin  (cytosol)

258. sirohydrochlorin ferrochelatase
   Fe2+ + Sirohydrochlorin ⇌ 2 H+ + Siroheme  (cytosol)

259. N-Acyl-O-acetylneuraminate O-acetylesterase, EC 3.1.1.53
   H2O + N-Acetyl-O-acetylneuraminate → Acetate + H+ + Neu5Ac  (cytosol)

260. Pyrimidine-5'-nucleotide phosphoribo(deoxyribo)hydrolase, EC 3.2.2.10
   H2O + Pyrimidine 5'-nucleotide → 3 H+ + ribose-5-phosphate + Pyrimidine  (cytosol)

261. Pyrimidine-nucleoside:orthophosphate alpha-D-ribosyltransferase, EC 2.4.2.2
   Phosphate + N-D-Ribosylpyrimidine ⇌ Pyrimidine + Ribose 1-phosphate  (cytosol)

262. Purine nucleoside:orthophosphate ribosyltransferase, EC 2.4.2.1
   Phosphate + H+ + Nebularine ⇌ Purine + Ribose 1-phosphate  (cytosol)

263. ATP:streptomycin 3''-adenylyltransferase, EC 2.7.7.47
   ATP + Streptomycin → PPi + 3''-Adenylylstreptomycin  (cytosol)

264. L-Arabinono-1,5-lactone lactonohydrolase, EC 3.1.1.17
   H2O + L-Arabinono-1,5-lactone → H+ + L-Arabinonate  (cytosol)

265. Lactaldehyde:NAD+ 1-oxidoreductase, EC 1.1.1.21
   NADH + H+ + 2-Oxopropanal → NAD + Lactaldehyde  (cytosol)

266. Propane-1,2-diol:NAD+ 1-oxidoreductase, EC 1.1.1.21
   NADPH + H+ + Lactaldehyde → NADP + 1,2-Propanediol  (cytosol)

267. Hydorogen-peroxide:hydrogen-peroxide oxidoreductase, EC 1.11.1.6
   3 O2 + 2 3-Hydroxyanthranilate → 3 H2O2 + Cinnavalininate  (cytosol)

268. 2-Acyl-sn-glycero-3-phosphocholine acylhydrolase, EC 3.1.1.5
   H2O + 3-Lysolecithin → Carboxylic acid + H+ + Glycerophosphocholine  (cytosol)

269. D-O-Phosphoserine phosphohydrolase, EC 3.1.3.3
   H2O + D-O-Phosphoserine → Phosphate + H+ + D-Serine  (cytosol)

270. dTDPglucose 4-epimerase, EC 5.1.3.2
   dTDPglucose ⇌ dTDP-galactose  (cytosol)

271. 2-Acetolactate methylmutase, EC 5.4.99.3, 1.1.1.86
   2-Oxo-3-hydroxyisovalerate → ALCTT  (cytosol)

272. rxn02425
   H2O + L-methylmalonyl-CoA → CoA + H+ + Methylmalonate  (cytosol)

273. Galactosylglycerol galactohydrolase, EC 3.2.1.23
   H2O + Galactosylglycerol → Glycerol + Galactose  (cytosol)

274. Digalactosylceramide galactohydrolase, EC 3.2.1.22
   H2O + Digalactosylceramide → Galactose + Cerebroside  (cytosol)

275. N-Acetylmuramoyl-Ala amidohydrolase, EC 3.5.1.28
   H2O + N-Acetylmuramoyl-Ala ⇌ L-Alanine + N-Acetyl-D-muramoate  (cytosol)

276. N-Acetylmuramoyl-Ala amidohydrolase, EC 3.5.1.28
   H2O + N-Acetylmuramoyl-Ala ⇌ L-Alanine + N-Acetylmuramate  (cytosol)

277. Trihexosylceramide N-acetylhexosaminohydrolase, EC 3.2.1.52
   H2O + Globoside → N-Acetyl-D-chondrosamine + Trihexosylceramide  (cytosol)

278. 3-Phospho-D-erythronate hydro-lyase, EC 4.2.1.11
   3-Phospho-D-erythronate ⇌ H2O + Phosphoenol-4-deoxy-3-tetrulosonate  (cytosol)

279. (S)-4-Amino-5-oxopentanoate:NADP+ 5-oxidoreductase, EC 1.2.1.41
   NADP + Phosphate + L-Glutamate1-semialdehyde ⇌ NADPH + L-Glutamyl 1-phosphate  (cytosol)

280. 1-(1-Alkenyl)-sn-glycero-3-phosphocholine acylhydrolase, EC 3.1.1.5
   H2O + 1-Alkenylglycerophosphocholine → H+ + Glycerophosphocholine + Alkenate  (cytosol)

281. ATP:L-methione S-adenosyltransferase, EC 2.5.1.6
   H2O + ATP + Selenomethionine ⇌ Phosphate + PPi + Se-Adenosylselenomethionine  (cytosol)

282. dTDP-6-deoxy-L-mannose:NADP+ 4-oxidoreductase, EC 1.1.1.133
   NADPH + H+ + GDP-4-oxo-L-rhamnose → NADP + GDP-L-rhamnose  (cytosol)

283. rxn03282, EC 1.1.1.1
   NAD + 5beta-Cholestane-3alpha,7alpha,26-triol ⇌ NADH + H+ + 3alpha,7alpha-Dihydroxy-5beta-cholestan-26-al  (cytosol)

284. Se-Adenosylselenohomocysteine hydrolase, EC 3.3.1.1
   H2O + Se-Adenosylselenohomocysteine ⇌ Adenosine + Selenohomocysteine  (cytosol)

285. Bilirubin beta-diglucuronide glucuronosohydrolase, EC 3.2.1.31
   2 H2O + 4 H+ + Bilirubin-bisglucuronoside → 2 Glucuronate + D-Urobilinogen  (cytosol)

286. Bilirubin beta-diglucuronide glucuronosohydrolase, EC 1.-.-.-, 3.2.1.31
   2 H2O + 6 H+ + Bilirubin-bisglucuronoside + Donor ⇌ 2 Glucuronate + D-Urobilinogen + Oxidized donor  (cytosol)

287. Undecaprenyl-diphospho-N-acetylmuramoyl-(N-acetylglucosamine)-, EC 6.3.1.2
   ATP + NH3 + Undecaprenyl-diphospho-N-acetylmuramoyl--N-acetylglucosamine-L-ala-D-glu-meso-2-6-diaminopimeloyl-D-ala-D-ala → ADP + Phosphate + H+ + Undecaprenyl-diphospho-N-acetylmuramoyl-(N-acetylglucosamine)-L-alanyl-D-glutaminyl-meso-2,6-diaminopimeloyl-D-alanyl-D-alanine  (cytosol)

288. Gal-beta1->3GalNAc-beta1->4Gal-beta1->4Glc-beta1->1'Cer, EC 3.2.1.23
   H2O + GA1 → Galactose + GA2  (cytosol)

289. beta-D-Galactosyl-1,4-beta-D-glucosylceramide, EC 3.2.1.52
   H2O + GA2 → N-Acetyl-D-chondrosamine + LacCer  (cytosol)

290. Acylneuraminyl hydrolase, EC 3.2.1.18
   H2O + GQ1 → Neu5Ac + GT1b  (cytosol)

291. rxn03467, EC 3.2.1.18
   H2O + GT1b → Neu5Ac + GD1b  (cytosol)

292. rxn03548, EC 1.1.1.1
   trans-3-Chloro-2-propene-1-ol → 2 H+ + 3-Chloroallyl aldehyde  (cytosol)

293. rxn03549, EC 1.1.1.1
   cis-3-Chloro-2-propene-1-ol → 2 H+ + 3-Chloroallyl aldehyde  (cytosol)

294. Methylmalonyl-CoA carboxy-lyase, EC 4.1.1.9
   H+ + Methylmalonyl-CoA → CO2 + Propionyl-CoA  (cytosol)

295. trans-hexaprenyltranstransferase, EC 2.5.1.30
   Isopentenyldiphosphate + all-trans-Hexaprenyl diphosphate → PPi + all-trans-Heptaprenyl diphosphate  (cytosol)

296. UDPMurAc(oyl-L-Ala-D-gamma-Glu-L-Lys-D-Ala-D-Ala):undecaprenyl-, EC 2.7.8.13
   Undecaprenylphosphate + UDP-N-acetylmuramoyl-L-alanyl-D-glutamyl-L-lysyl-D-alanyl-D-alanine ⇌ UMP + N-acetylmuramoyl-L-alanyl-D-glutamyl-L-lysyl-D-alanyl-D-alanine-diphosphoundecaprenol  (cytosol)

297. UDP-N-acetylglucosamine-N-acetylmuramyl-(pentapeptide)pyrophosphoryl-undecaprenol N-acetylglucosamine transferase, EC 2.4.1.227
   UDP-N-acetylglucosamine + N-acetylmuramoyl-L-alanyl-D-glutamyl-L-lysyl-D-alanyl-D-alanine-diphosphoundecaprenol ⇌ UDP + Undecaprenyl-diphospho-N-acetylmuramoyl-(N-acetylglucosamine)-L-alanyl-D-glutamyl-L-lysyl-D-alanyl-D-alanine  (cytosol)

298. Undecaprenyl-diphospho-N-acetylmuramoyl-(N-acetylglucosamine)-, EC 6.3.1.2
   ATP + NH3 + Undecaprenyl-diphospho-N-acetylmuramoyl-(N-acetylglucosamine)-L-alanyl-D-glutamyl-L-lysyl-D-alanyl-D-alanine → ADP + Phosphate + H+ + Undecaprenyl-diphospho-N-acetylmuramoyl-(N-acetylglucosamine)-L-alanyl-D-glutaminyl-L-lysyl-D-alanyl-D-alanine  (cytosol)

299. nitric oxide, NAD(P)H2:oxygen oxidoreductase, EC 1.14.12.17
   NADH + 2 O2 + 2 NO → NAD + H+ + 2 Nitrate  (cytosol)

300. nitric oxide, NADPH2:oxygen oxidoreductase, EC 1.14.12.17
   NADPH + 2 O2 + 2 NO → NADP + H+ + 2 Nitrate  (cytosol)

301. sarcosine:oxygen oxidoreductase (deaminating), EC 1.4.3.19
   H2O + O2 + Sarcosine → H2O2 + Glyoxalate + Methanamine  (cytosol)

302. N-ethylglycine:oxygen oxidoreductase (deaminating), EC 1.4.3.19
   H2O + O2 + N-Ethylglycine → H2O2 + Glyoxalate + Ethylamine  (cytosol)

303. rxn04866, EC 1.1.1.271
   NADPH + H+ + GDP-4-keto-6-L-deoxygalactose → NADP + GDP-L-fucose  (cytosol)

304. GDP-L-fucose:beta-D-galactosyl-R 2-fucosyltransferase, EC 2.4.1.69
   GDP-L-fucose + beta-D-Galactosyl-R ⇌ GDP + alpha-L-Fucosyl-1,2-beta-D-galactosyl-R  (cytosol)

305. CoA:NADP+ oxidoreductase, EC 1.8.1.14
   NADPH + H+ + CoA-disulfide → NADP + 2 CoA  (cytosol)

306. di-trans,poly-cis-decaprenyl-diphosphate:isopentenyl-diphosphate, EC 2.5.1.31
   Isopentenyldiphosphate + all trans Decaprenyl diphosphate → PPi + Bactoprenyl diphosphate  (cytosol)

307. murein polymerizing transglycosylase 2 (three linked units)
   Undecaprenyl-diphospho-N-acetylmuramoyl--N-acetylglucosamine-L-ala-D-glu-meso-2-6-diaminopimeloyl-D-ala-D-ala + two linked disacharide pentapeptide murein units (uncrosslinked, middle of chain) ⇌ Bactoprenyl diphosphate + three linked disacharide pentapeptide murein units (uncrosslinked, middle of chain)  (cytosol)

308. murein crosslinking transpeptidase 1A:(A2pm->D-ala) (periplasm)
   three linked disacharide pentapeptide murein units (uncrosslinked, middle of chain) ⇌ 2 D-Alanine + three disacharide linked murein units (pentapeptide crosslinked tetrapeptide (A2pm->D-ala) tetrapeptide corsslinked tetrapeptide (A2pm->D-ala)) (middle of chain)  (cytosol)

309. D-alanine:oxygen oxidoreductase (deaminating), EC 1.4.3.3, 1.4.3.19
   H2O + O2 + D-Alanine → NH3 + Pyruvate + H2O2  (cytosol)

310. murein D,D-carboxypeptidase (murein5px4p) (periplasm), EC 3.4.16.4
   H2O + two disacharide linked murein units, pentapeptide crosslinked tetrapeptide (A2pm->D-ala) (middle of chain) ⇌ D-Alanine + two disacharide linked murein units, tetrapeptide corsslinked tetrapeptide (A2pm->D-ala) (middle of chain)  (cytosol)

311. murein D,D-carboxypeptidase (murein5px4px4p) (periplasm), EC 3.4.16.4
   H2O + three disacharide linked murein units (pentapeptide crosslinked tetrapeptide (A2pm->D-ala) tetrapeptide corsslinked tetrapeptide (A2pm->D-ala)) (middle of chain) ⇌ D-Alanine + three disacharide linked murein units (tetrapeptide crosslinked tetrapeptide (A2pm->D-ala) & tetrapeptide corsslinked tetrapeptide (A2pm->D-ala)) (middle of chain)  (cytosol)

312. murein D,D-carboxypeptidase (murein5p5p) (periplasm), EC 3.4.16.4
   H2O + two linked disacharide pentapeptide murein units (uncrosslinked, middle of chain) ⇌ D-Alanine + two linked disacharide pentapeptide and tetrapeptide murein units (uncrosslinked, middle of chain)  (cytosol)

313. murein D,D-carboxypeptidase (murein5p4p) (periplasm), EC 3.4.16.4
   H2O + two linked disacharide pentapeptide and tetrapeptide murein units (uncrosslinked, middle of chain) ⇌ D-Alanine + two linked disacharide tetrapeptide murein units (uncrosslinked, middle of chain)  (cytosol)

314. murein D,D-carboxypeptidase (murein5p3p) (periplasm), EC 3.4.16.4
   H2O + two linked disacharide pentapeptide and tripeptide murein units (uncrosslinked, middle of chain) ⇌ D-Alanine + two linked disacharide tetrapeptide and tripeptide murein units (uncrosslinked, middle of chain)  (cytosol)

315. murein L,D-carboxypeptidase (murein4p3p) (periplasm), EC 3.4.17.13
   H2O + two linked disacharide tetrapeptide and tripeptide murein units (uncrosslinked, middle of chain) ⇌ D-Alanine + two linked disacharide tripeptide murein units (uncrosslinked, middle of chain)  (cytosol)

316. murein D,D-endopeptidase (murein3px4p) (periplasm)
   H2O + two disacharide linked murein units, tripeptide crosslinked tetrapeptide (A2pm->D-ala) (middle of chain) ⇌ two linked disacharide tetrapeptide and tripeptide murein units (uncrosslinked, middle of chain)  (cytosol)

317. murein D,D-endopeptidase (murein5px4p) (periplasm)
   H2O + two disacharide linked murein units, pentapeptide crosslinked tetrapeptide (A2pm->D-ala) (middle of chain) ⇌ two linked disacharide pentapeptide and tetrapeptide murein units (uncrosslinked, middle of chain)  (cytosol)

318. 5'-ribonucleotide phosphohydrolase, EC 3.1.3.5
   H2O + 5'-Ribonucleotide → Phosphate + H+ + Ribonucleoside  (cytosol)

319. cysteine synthase (Thiosulfate), EC 4.2.99.8, 2.5.1.47, 2.5.1.49
   H2S2O3 + O-Acetyl-L-serine + trdrd → Acetate + Sulfite + L-Cysteine + trdox  (cytosol)

320. Secondary_alcohol:NAD+ oxidoreductase, EC 1.1.1.1
   NADH + H+ + Ketone → NAD + Secondary alcohol  (cytosol)

321. Orthophosphoric-monoester phosphohydrolase (alkaline optimum), EC 3.1.3.1, 3.1.3.2
   H2O + Phosphate monoester → Phosphate + Alcohol + H+  (cytosol)

322. Dethiobiotin:sulfur sulfurtransferase, EC 2.8.1.6
   2 S-Adenosyl-L-methionine + S + Dethiobiotin → 2 L-Methionine + BIOT + 2 5'-Deoxyadenosine  (cytosol)

323. Formate acetyltransferase-glycine, EC 1.97.1.4
   S-Adenosyl-L-methionine + Dihydroflavodoxin + [Formate C-acetyltransferase]-glycine ⇌ L-Methionine + 5'-Deoxyadenosine + Flavodoxin semiquinone + [Formate C-acetyltransferase]-glycin-2-yl radical  (cytosol)

324. L-Histidinal:NAD+ oxidoreductase, EC 1.1.1.23
   2 NADH + H+ + L-Histidine → H2O + 2 NAD + L-Histidinal  (cytosol)

325. 2-Lysophosphatidylcholine acylhydrolase, EC 3.1.1.5
   2 H2O + Lecithin → 2 Carboxylic acid + 2 H+ + Glycerophosphocholine  (cytosol)

326. (S)-2-Hydroxy-acid:oxygen 2-oxidoreductase, EC 1.1.3.15
   O2 + (S)-2-Hydroxyacid → H2O2 + 2-Oxo acid  (cytosol)

327. rxn05778, EC 1.4.1.1, 1.4.1.2, 1.4.1.3, 1.4.1.4, 1.4.1.5, 1.4.1.7, 1.4.1.8, 1.4.1.9, 1.4.1.10, 1.4.1.12, 1.4.1.15, 1.4.1.19, 1.4.1.20
   NADH + NH3 + 2-Oxo acid → H2O + NAD + alpha-Amino acid  (cytosol)

328. rxn05779, EC 1.4.1.1, 1.4.1.2, 1.4.1.3, 1.4.1.4, 1.4.1.5, 1.4.1.7, 1.4.1.8, 1.4.1.9, 1.4.1.10, 1.4.1.12, 1.4.1.15, 1.4.1.19, 1.4.1.20
   NADPH + NH3 + 2-Oxo acid → H2O + NADP + alpha-Amino acid  (cytosol)

329. L-Ornithine:2-oxo-acid aminotransferase, EC 2.6.1.13
   Ornithine + 2-Oxo acid ⇌ H+ + L-Glutamate5-semialdehyde + L-Amino acid  (cytosol)

330. glutamate-5-semialdehyde dehydrogenase, EC 1.2.1.41
   NADH + L-Glutamyl 5-phosphate ⇌ NAD + Phosphate + L-Glutamate5-semialdehyde  (cytosol)

331. triacylglycerol acylhydrolase, EC 3.1.1.3, 3.1.1.34, 3.1.1.79
   H2O + Triglyceride → Carboxylic acid + H+ + 1,2-Diacyl-sn-glycerol  (cytosol)

332. 1,2-Diacyl-sn-glycerol acylhydrolase, EC 3.1.1.3
   H2O + 1,2-Diacyl-sn-glycerol → Carboxylic acid + H+ + 2-Glyceride  (cytosol)

333. acyl-[acyl-carrier-protein]:NAD+ oxidoreductase, EC 1.3.1.9
   NADH + H+ + trans-2,3-Dehydroacyl-[acyl-carrier protein] → NAD + Acyl-[acyl-carrier protein]  (cytosol)

334. NADH:ubiquinone oxidoreductase, EC 1.6.5.3
   NADH + H+ + Q → NAD + QH2  (cytosol)

335. Protein glutamine amidohydrolase, EC 3.5.1.44
   H2O + Protein glutamine → NH3 + Protein glutamate  (cytosol)